# Glycosaminoglycan degradation - Drosophila ananassae
KEGG pathway dan00531
Organism: Drosophila ananassae (Eukaryotes > Animals > Insects > Diptera)
Derived from the reference map by orthology, which does not show that the pathway is active here.
Class: Metabolism > Glycan biosynthesis and metabolism

Heparan sulfate degradation (module M00078, partly present)
1) Heparan sulfate <=> (GlcA)2 (GlcN)1 (GlcNAc)1 (LIdoA)1 (S)4. Reaction R07811. No gene is listed for this step.
2) (GlcA)2 (GlcN)1 (GlcNAc)1 (LIdoA)1 (S)4 => (GlcA)2 (GlcN)1 (GlcNAc)1 (LIdoA)1 (S)3. G13034 + H2O <=> G13035 + Sulfate (R07812, EC 3.1.6.13). Catalysed by iduronate 2-sulfatase: Ids (6506843).
3) (GlcA)2 (GlcN)1 (GlcNAc)1 (LIdoA)1 (S)3 => (GlcA)2 (GlcN)1 (GlcNAc)1 (S)3. G13035 + H2O <=> G13036 + L-Iduronic acid (R07813, EC 3.2.1.76). Catalysed by L-iduronidase: 6497057.
4) (GlcA)2 (GlcN)1 (GlcNAc)1 (S)3 => (GlcA)2 (GlcN)1 (GlcNAc)1 (S)2. G13036 + H2O <=> G13037 + Sulfate (R07814, EC 3.10.1.1). Catalysed by N-sulfoglucosamine sulfohydrolase: Sgsh (6505660).
5) (GlcA)2 (GlcN)1 (GlcNAc)1 (S)2 => (GlcA)2 (GlcNAc)2 (S)2. Acetyl-CoA + G13037 <=> CoA + G13038 (R07815, EC 2.3.1.78). Catalysed by heparan-alpha-glucosaminide N-acetyltransferase: Hgsnat (6503060).
6) (GlcA)2 (GlcNAc)2 (S)2 => (GlcA)2 (GlcNAc)1 (S)2. G13038 + H2O <=> G13039 + N-Acetyl-D-glucosamine (R07816, EC 3.2.1.50). Catalysed by alpha-N-acetylglucosaminidase: Naglu (6497499).
7) (GlcA)2 (GlcNAc)1 (S)2 => (GlcA)2 (GlcNAc)1 (S)1. Reaction R07817. No gene is listed for this step.
8) (GlcA)2 (GlcNAc)1 (S)1 => (GlcA)1 (GlcNAc)1 (S)1. G13040 + H2O <=> G09660 + D-Glucuronate (R07818, EC 3.2.1.31). Catalysed by beta-glucuronidase: 6494356.
9) (GlcA)1 (GlcNAc)1 (S)1 => (GlcA)1 (GlcNAc)1. Reaction R07819. No gene is listed for this step.

Dermatan sulfate degradation (module M00076, partly present)
1) Dermatan sulfate => (GalNAc)2 (GlcA)1 (LIdoA)1 (S)3. Reaction R07820. No gene is listed for this step.
2) (GalNAc)2 (GlcA)1 (LIdoA)1 (S)3 => (GalNAc)2 (GlcA)1 (LIdoA)1 (S)2. G13041 + H2O <=> G13042 + Sulfate (R07821, EC 3.1.6.13). Catalysed by iduronate 2-sulfatase: Ids.
3) (GalNAc)2 (GlcA)1 (LIdoA)1 (S)2 => (GalNAc)2 (GlcA)1 (S)2. G13042 + H2O <=> G12336 + L-Iduronic acid (R07822, EC 3.2.1.76). Catalysed by L-iduronidase: 6497057.
4) (GalNAc)2 (GlcA)1 (S)2 => (GalNAc)2 (GlcA)1 (S)1. G12336 + H2O <=> G13043 + Sulfate (R07823, EC 3.1.6.12). Catalysed by arylsulfatase B: 6507210.
5) (GalNAc)2 (GlcA)1 (S)1 => DWA-2. Reaction R07824. No gene is listed for this step.

Keratan sulfate degradation (module M00079, partly present)
1) Keratan sulfate => (Gal)2 (GlcNAc)2 (S)3. Reaction R07805. No gene is listed for this step.
2) (Gal)2 (GlcNAc)2 (S)3 => (Gal)2 (GlcNAc)2 (S)2. Reaction R07806. No gene is listed for this step.
3) (Gal)2 (GlcNAc)2 (S)2 => (Gal)1 (GlcNAc)2 (S)2. G01977 + H2O <=> G13073 + D-Galactose (R07807, EC 3.2.1.23). Catalysed by beta-galactosidase: 116656051, 6497116, 6500011.
4) (Gal)1 (GlcNAc)2 (S)2 => (Gal)1 (GlcNAc)2 (S)1. Reaction R07808. No gene is listed for this step.
5) (Gal)1 (GlcNAc)2 (S)1 => (Gal)1 (GlcNAc)1 (S)1. G13074 + H2O <=> G01391 + N-Acetyl-D-glucosamine (R07809, EC 3.2.1.52). Catalysed by hexosaminidase: Hexo2 (6501891), Hexo1 (6507687).
  Alternative to steps 4-5: (Gal)1 (GlcNAc)2 (S)2 => (Gal)1 (GlcNAc)1 (S)1. G13073 + H2O <=> G01391 + N-Acetyl-D-glucosamine 6-sulfate (R07810, EC 3.2.1.52). Catalysed by hexosaminidase: Hexo2, Hexo1.

Further reactions
  (GlcA)2 (GlcNAc)2 => (GlcA)1 (GlcNAc)2. G00526 + H2O <=> G00711 + D-Glucuronate (R10830, EC 3.2.1.31). Catalysed by beta-glucuronidase: 6494356.

Compounds on the reference map, across all species
Dermatan sulfate; Keratan sulfate; Chondroitin 4-sulfate; Heparan sulfate; (GlcA)2 (GlcNAc)2; (GlcA)1 (GlcNAc)2; DWA-2; (Gal)1 (GlcNAc)1 (S)1; (Gal)2 (GlcNAc)2 (S)3; (Gal)2 (GlcNAc)2 (S)2; (GlcA)1 (GlcNAc)1; (GlcA)1 (GlcNAc)1 (S)1; (GlcA)1 (GlcNAc)1; Hyaluronic acid; (GalNAc)2 (GlcA)1 (S)2; (GlcA)2 (GlcN)1 (GlcNAc)1 (LIdoA)1 (S)4; (GlcA)2 (GlcN)1 (GlcNAc)1 (LIdoA)1 (S)3; (GlcA)2 (GlcN)1 (GlcNAc)1 (S)3; (GlcA)2 (GlcN)1 (GlcNAc)1 (S)2; (GlcA)2 (GlcNAc)2 (S)2; (GlcA)2 (GlcNAc)1 (S)2; (GlcA)2 (GlcNAc)1 (S)1; (GalNAc)2 (GlcA)1 (LIdoA)1 (S)3; (GalNAc)2 (GlcA)1 (LIdoA)1 (S)2; (GalNAc)2 (GlcA)1 (S)1; (Gal)1 (GlcNAc)2 (S)2; (Gal)1 (GlcNAc)2 (S)1

Related pathways
  Glycosaminoglycan biosynthesis - chondroitin sulfate / dermatan sulfate; Glycosaminoglycan biosynthesis - heparan sulfate / heparin
